Molybdopterin biosynthesis in Roseiconus nitratireducens

Class: Cofactor biosynthesis. Proteins placed by automatic annotation (unreviewed entries).

Member: molybdopterin adenylyltransferase (EC 2.7.7.75). Genes: FYK55_27435 (A0A5M6D079)
  molybdopterin + ATP + H(+) = adenylyl-molybdopterin + diphosphate [RHEA:31331]
Member: molybdopterin molybdotransferase (EC 2.10.1.1). Genes: FYK55_19660 (A0A5M6D0S8)
  adenylyl-molybdopterin + molybdate = Mo-molybdopterin + AMP + H(+) [RHEA:35047]
Member: GTP 3',8-cyclase (EC 4.1.99.22). Genes: moaA (FYK55_23095, A0A5M6CX81)
  GTP + AH2 + S-adenosyl-L-methionine = (8S)-3',8-cyclo-7,8-dihydroguanosine 5'-triphosphate + 5'-deoxyadenosine + L-methionine + A + H(+) [RHEA:49576]
Member: cyclic pyranopterin monophosphate synthase (EC 4.6.1.17). Genes: moaC (FYK55_20720, A0A5M6CYY2)
  (8S)-3',8-cyclo-7,8-dihydroguanosine 5'-triphosphate = cyclic pyranopterin phosphate + diphosphate [RHEA:49580]
